Organism: Vanilla planifolia
Source: MapMan bin assignment (PLAZA 5.0)

Genes assigned to this bin (1):
- HPP92_001024

MapMan bin: Amino acid metabolism > biosynthesis > aspartate family > aspartate-derived amino acids > aspartate-semialdehyde dehydrogenase
Identifier: 4.1.2.2.2
Parent bin: Amino acid metabolism > biosynthesis > aspartate family > aspartate-derived amino acids
